L-leucine biosynthesis in Methanococcoides burtonii DSM 6242

Class: Amino-acid biosynthesis. Proteins placed by automatic annotation (unreviewed entries).

Sub-pathway: L-leucine from 3-methyl-2-oxobutanoate
Step 2 of 4: 3-isopropylmalate dehydratase (EC 4.2.1.33). Genes: hacA (Mbur_2263, Q12TV2), hacA (Mbur_1883, Q12UW0), leuD (Mbur_1631, Q12VJ2)
  (2R,3S)-3-isopropylmalate = (2S)-2-isopropylmalate [RHEA:32287]
Step 4 of 4: branched-chain-amino-acid transaminase (EC 2.6.1.42). Genes: ilvE (Mbur_1543, Q12VS7)
  L-valine + 2-oxoglutarate = 3-methyl-2-oxobutanoate + L-glutamate [RHEA:24813]
  L-leucine + 2-oxoglutarate = 4-methyl-2-oxopentanoate + L-glutamate [RHEA:18321]
  L-isoleucine + 2-oxoglutarate = (S)-3-methyl-2-oxopentanoate + L-glutamate [RHEA:24801]
